MapMan bin: Carbohydrate metabolism > sucrose metabolism > biosynthesis > cytosolic UDP-glucose pyrophosphorylase
Species: Marchantia polymorpha
Database: MapMan bin assignment (MapMan store resource 538)
Identifier: 3.1.2.6
Parent bin: Carbohydrate metabolism > sucrose metabolism > biosynthesis

Genes assigned to this bin (1):
- mapoly0072s0036
